A KEGG organism pathway
Organism: Poeciliopsis prolifica (blackstripe livebearer) (Eukaryotes > Animals > Fishes > other Teleostei)
Derived from the reference map by orthology, which does not show that the pathway is active here.

[Genes]
  cftr (129353378): cystic fibrosis transmembrane conductance regulator [K05031; EC 5.6.1.6]
  abcc8 (129356036): ATP-binding cassette sub-family C member 8 isoform X1 [K05032]
  abcc9 (129351884): ATP-binding cassette sub-family C member 9 isoform X1 [K05033]
  129366813: phospholipid-transporting ATPase ABCA1-like isoform X1 [K05641]
  abca7 (129372977): phospholipid-transporting ATPase ABCA1 isoform X1 [K05641]
  129373220: phospholipid-transporting ATPase ABCA1-like isoform X1 [K05641]
  abca2 (129355371): ATP-binding cassette sub-family A member 2 isoform X1 [K05642]
  abca3b (129363788): phospholipid-transporting ATPase ABCA3 [K05643]
  129364549: LOW QUALITY PROTEIN: retinal-specific phospholipid-transporting ATPase ABCA4-like [K05644]
  abca4b (129378053): retinal-specific phospholipid-transporting ATPase ABCA4 isoform X1 [K05644]
  abca12 (129361292): glucosylceramide transporter ABCA12 [K05646]
  abca5 (129367862): ATP-binding cassette sub-family A member 5 [K05648]
  tap1 (129370786): antigen peptide transporter 1 [K05653; EC 7.4.2.14]
  tap2t (129368353): antigen peptide transporter 2 isoform X1 [K05654; EC 7.4.2.14]
  tap2a (129375861): antigen peptide transporter 2a [K05654; EC 7.4.2.14]
  abcb8 (129362292): mitochondrial potassium channel ATP-binding subunit [K05655]
  abcb9 (129373021): ATP-binding cassette sub-family B member 9 [K05656]
  abcb10 (129364449): ATP-binding cassette sub-family B member 10, mitochondrial [K05657]
  abcb4 (129371174): ATP-binding cassette, sub-family B (MDR/TAP), member 4 [K05658; EC 7.6.2.2]
  abcb6a (129379036): ATP-binding cassette sub-family B member 6 isoform X1 [K05661]
  abcb7 (129362865): iron-sulfur clusters transporter ABCB7, mitochondrial [K05662]
  abcb11a (129361012): LOW QUALITY PROTEIN: bile salt export pump [K05664]
  abcb11b (129378635): bile salt export pump [K05664]
  abcc1 (129354948): multidrug resistance-associated protein 1 isoform X1 [K05665; EC 7.6.2.3]
  abcc6a (129366933): multidrug resistance-associated protein 1 [K05665; EC 7.6.2.3]
  abcc2 (129359725): canalicular multispecific organic anion transporter 1 [K05666]
  129360180: LOW QUALITY PROTEIN: ATP-binding cassette sub-family C member 2-like [K05666]
  abcc3 (129377532): ATP-binding cassette sub-family C member 3 isoform X1 [K05667]
  abcc5 (129359239): multidrug resistance-associated protein 5 [K05668]
  129360543: ATP-binding cassette sub-family C member 5-like [K05668]
  129360544: ATP-binding cassette sub-family C member 5-like [K05668]
  abcc12 (129379347): ATP-binding cassette sub-family C member 12 [K05672]
  129353789: LOW QUALITY PROTEIN: ATP-binding cassette sub-family C member 4-like [K05673]
  129361319: ATP-binding cassette sub-family C member 4-like isoform X1 [K05673]
  abcc4 (129378669): multidrug resistance-associated protein 4 isoform X1 [K05673]
  abcd1 (129352925): LOW QUALITY PROTEIN: ATP-binding cassette sub-family D member 1 [K05675; EC 7.6.2.4]
  129376078: ATP-binding cassette sub-family D member 2-like [K05676; EC 7.6.2.4]
  abcd3a (129353410): ATP-binding cassette sub-family D member 3a [K05677; EC 7.6.2.4]
  abcd4 (129351224): ATP-binding cassette sub-family D member 4 isoform X1 [K05678; EC 7.6.2.8]
  abcg1 (129358796): ATP-binding cassette sub-family G member 1 [K05679]
  abcg4a (129368753): ATP-binding cassette sub-family G member 4 isoform X1 [K05680]
  abcg2d (129351118): broad substrate specificity ATP-binding cassette transporter ABCG2d [K05681]
  129351454: LOW QUALITY PROTEIN: broad substrate specificity ATP-binding cassette transporter ABCG2-like [K05681]
  129376741: LOW QUALITY PROTEIN: broad substrate specificity ATP-binding cassette transporter ABCG2-like [K05681]
  abcg2b (129376869): broad substrate specificity ATP-binding cassette transporter ABCG2b [K05681]
  abcg5 (129359924): ATP-binding cassette sub-family G member 5 [K05683]
  abcg8 (129359923): ATP-binding cassette sub-family G member 8 [K05684]

The pathway described above: ABC transporters - Poeciliopsis prolifica (blackstripe livebearer)
KEGG pathway pprl02010
Class: Environmental Information Processing > Membrane transport
